tRNA modification in Microbacterium testaceum StLB037

Genome GCF_000202635.1 (Actinomycetota); 25 of 67 orthologous groups present.

- DusA, tRNA-dihydrouridine synthase (COG0042; EC 1.3.1.91): MTES_RS16860 (WP_013586491.1, 388 aa)
- MiaA, tRNA A37 N6-isopentenylltransferase MiaA (COG0324; EC 2.5.1.75): MTES_RS19030 (WP_013583392.1, 309 aa)
- MiaB, tRNA A37 methylthiotransferase MiaB (COG0621; EC 2.8.4.3): MTES_RS01470 (WP_013583393.1, 515 aa)
- TsaB, tRNA A37 threonylcarbamoyladenosine modification protein TsaB (COG1214): MTES_RS03975 (WP_043360989.1, 210 aa)
- TsaC, tRNA A37 threonylcarbamoyladenosine synthetase subunit TsaC/SUA5/YrdC (COG0009; EC 2.7.7.87): MTES_RS02050 (WP_013583511.1, 253 aa)
- TsaD, tRNA A37 threonylcarbamoyltransferase TsaD (COG0533; EC 2.3.1.234): MTES_RS03965 (WP_050901836.1, 366 aa)
- TsaE, tRNA A37 threonylcarbamoyladenosine biosynthesis protein TsaE (COG0802): MTES_RS04010 (WP_050901837.1, 149 aa)
- TrmB, tRNA G46 N7-methylase TrmB (COG0220; EC 2.1.1.33): MTES_RS02250 (WP_148272921.1, 220 aa)
- TrmD, tRNA G37 N-methylase TrmD (COG0336; EC 2.1.1.228): MTES_RS16115 (WP_013586347.1, 229 aa)
- MnmA, tRNA U34 2-thiouridine synthase MnmA/TrmU, contains the PP-loop ATPase domain (COG0482; EC 2.8.1.13): MTES_RS16260 (WP_013586376.1, 365 aa)
- PcnB, tRNA nucleotidyltransferase/poly(A) polymerase (COG0617; EC 2.7.7.72): MTES_RS07440 (WP_013584613.1, 479 aa)
- Gcd14, tRNA A58 N-methylase Trm61 (COG2519; EC 2.1.1.220): MTES_RS17800 (WP_013586674.1, 341 aa)
- SpoU, tRNA G18 (ribose-2'-O)-methylase SpoU (COG0566; EC 2.1.1.34): MTES_RS01375 (WP_013583373.1, 265 aa), MTES_RS08825 (WP_013584900.1, 227 aa), MTES_RS13495 (WP_013585825.1, 332 aa), MTES_RS17860 (WP_013586685.1, 268 aa)
- TadA, tRNA(Arg) A34 adenosine deaminase TadA (COG0590; EC 3.5.4.33): MTES_RS03555 (WP_013583816.1, 159 aa), MTES_RS11350 (WP_043362761.1, 146 aa)
- RluF, tRNA(Tyr)-35 pseudouridylate synthase RluF (COG1187): MTES_RS01270 (WP_043360878.1, 258 aa)
- TilS, tRNA(Ile)-lysidine synthase TilS/MesJ or tRNA-C32 2-thiocytidine synthase TtcA (COG0037; EC 6.3.4.19;EC 2.8.1.-): MTES_RS05275 (WP_013584173.1, 332 aa)
- Trm4, tRNA-C34 or C48 C5-methylase Trm4/Trm9 (COG0144; EC:2.1.1.229;EC 2.1.1.-): MTES_RS17595 (WP_013586633.1, 457 aa)
- TrmA, tRNA/tmRNA/rRNA uracil-C5-methylase, TrmA/RlmC/RlmD family (COG2265; EC 2.1.1.35;EC 2.1.1.189;EC 2.1.1.190): MTES_RS02905 (WP_013583686.1, 417 aa)
- Dcm, tRNA-C38 C5-methylase DNMT2/TRDMT1 (COG0270; EC 2.1.1.204): MTES_RS01190 (WP_013583336.1, 360 aa)
- CmoB, tRNA-U34 carboxymethyltransferase CmoB (COG0500; EC 2.5.1.-): MTES_RS01630 (WP_013583425.1, 200 aa)
- CmoM, tRNA-U34 5-carboxymethoxyuridine methylase CmoM (COG2227; EC:2.1.1.-): MTES_RS12720 (WP_013585672.1, 240 aa)
- TapT, tRNA-U47 aminocarboxypropyltransferase TapT (COG1187; EC:2.5.1.25): MTES_RS01270 (WP_043360878.1, 258 aa)
- TrmR, tRNA 5-hydroxyU34 O-methylase TrmR/YrrM (COG4122; EC 2.1.1.-): MTES_RS14780 (WP_013586082.1, 223 aa), MTES_RS15300 (WP_013586187.1, 212 aa)
- TruA, tRNA-U38,U39,U40 pseudouridine synthase TruA (COG0101; EC 5.4.99.12): MTES_RS04360 (WP_013583987.1, 285 aa)
- TruB, tRNA-U55 pseudouridine synthase TruB (COG0130; EC 5.4.99.25): MTES_RS01785 (WP_013583457.1, 294 aa)
Not found in this genome: MiaE (COG4445), TcdA (COG1179), Bud32 (COG3642), Pcc1 (COG2892), Trm11 (COG1041), MnmC (COG4121), MnmE (COG0486), MnmG (COG0445), QueA (COG0809), QueC (COG0603), QueD (COG0720), QueE (COG0602), QueFC (COG0780), QueG (COG1600), CCA1 (COG1746), Cgi121 (COG1617), Pus10 (COG1258), SEN2 (COG1676), SelU (COG2603), Tan1 (COG1818), Tgt (COG0343), Thg1 (COG4021), TiaS (COG1571), TmcA (COG1444), TmcAL (COG1323), Trl1 (COG5324), Trm5 (COG2520), Trm7 (COG0293), TrmFO (COG1206), TrmJ (COG0565), TrmK (COG2384), TrmL (COG0219), TrmN6 (COG4123), TrmO (COG1720), TrmY (COG1901), Trm1 (COG1867), Trm10 (COG2419), Trm14 (COG0116), TruD (COG0585), Tyw1 (COG0731), Tyw3 (COG1590),  (COG2117)
